# Cellular respiration > oxidative phosphorylation > cytochrome c > CCM cytochrome c maturation system (system I) > heme chaperone (CcmE)

Organism: Spirodela polyrhiza
Source: MapMan bin assignment (PLAZA 5.0)

Genes assigned to this bin (1):
- Spipo12G0033900

Identifier: 2.4.4.2.2
Parent bin: Cellular respiration > oxidative phosphorylation > cytochrome c > CCM cytochrome c maturation system (system I)
